MapMan bin: RNA biosynthesis > transcriptional regulation > NIN-like  transcription factor superfamily > transcription factor (RKD)
Species: Dioscorea dumetorum
Database: MapMan bin assignment (PLAZA 5.0)
Identifier: 15.5.6.1
Parent bin: RNA biosynthesis > transcriptional regulation > NIN-like  transcription factor superfamily

Genes assigned to this bin (2):
- DDU274G0414
- DDU049G0507
